# GPC5
Organism: Bos taurus

Ligands in cell-cell communication lists:
- LRRTM4: listed by ConnectomeDB2025; inferred from the human pair; PMID 23911103
- SHH: listed by ConnectomeDB2025; inferred from the human pair; PMID 21339334
- WNT3A: listed by ConnectomeDB2025; inferred from the human pair; PMID 27157618